Iron-sulfur cluster biosynthesis in Desulfitobacterium hafniense DCB-2

Class: Cofactor biosynthesis. Proteins placed by automatic annotation (unreviewed entries).

Member: cysteine desulfurase (EC 2.8.1.7). Genes: iscS (Dhaf_3581, B8FQR1)
  (sulfur carrier)-H + L-cysteine = (sulfur carrier)-SH + L-alanine [RHEA:43892]
